L-methionine biosynthesis via de novo pathway in Planosporangium flavigriseum

Class: Amino-acid biosynthesis. Proteins placed by automatic annotation (unreviewed entries).

Sub-pathway: L-homoserine from L-aspartate
Step 1 of 3: aspartate kinase (EC 2.7.2.4). Genes: Pfl04_28280 (A0A8J3LV58)
  L-aspartate + ATP = 4-phospho-L-aspartate + ADP [RHEA:23776]
Step 2 of 3: aspartate-semialdehyde dehydrogenase (EC 1.2.1.11). Genes: asd_1 (Pfl04_28270, A0A8J3LJL5), asd_2 (Pfl04_36340, A0A8J3LR10)
  L-aspartate 4-semialdehyde + phosphate + NADP(+) = 4-phospho-L-aspartate + NADPH + H(+) [RHEA:24284]
Step 3 of 3: homoserine dehydrogenase (EC 1.1.1.3). Genes: Pfl04_44750 (A0A8J3LYY9)
  L-homoserine + NAD(+) = L-aspartate 4-semialdehyde + NADH + H(+) [RHEA:15757]
  L-homoserine + NADP(+) = L-aspartate 4-semialdehyde + NADPH + H(+) [RHEA:15761]

Sub-pathway: L-methionine from L-homocysteine (MetH route)
Step 1 of 1: methionine synthase (EC 2.1.1.13). Genes: metH_2 (Pfl04_33940, A0A8J3LQI1), metH_1 (Pfl04_19650, A0A8J3PKN3)
  (6S)-5-methyl-5,6,7,8-tetrahydrofolate + L-homocysteine = (6S)-5,6,7,8-tetrahydrofolate + L-methionine [RHEA:11172]
